Pathway: Nicotinate and nicotinamide metabolism - Ochrobactrum sp. MT180101
KEGG pathway ocr00760
Organism: Ochrobactrum sp. MT180101 (Prokaryotes > Bacteria > Alphaproteobacteria > Ochrobactrum)
Projected from a reference pathway through KEGG orthologs, so not all of it need apply to this organism.
Class: Metabolism > Metabolism of cofactors and vitamins

NAD biosynthesis, aspartate => quinolinate => NAD (module M00115, complete in this genome):
1) L-Aspartate => Iminoaspartate. L-Aspartate + Oxygen <=> Iminoaspartate + Hydrogen peroxide (R00481, EC 1.4.3.16). Catalysed by L-aspartate oxidase: HGK82_01425. Alternatively: L-Aspartate + NAD+ <=> Iminoaspartate + NADH + H+ (R07410, EC 1.4.1.21). Catalysed by aspartate dehydrogenase: HGK82_15105. Alternatively: L-Aspartate + NADP+ <=> Iminoaspartate + NADPH + H+ (R07407, EC 1.4.1.21). Catalysed by aspartate dehydrogenase: HGK82_15105.
2) Iminoaspartate => Quinolinate. Quinolinate + 2 H2O + Orthophosphate <=> Iminoaspartate + Glycerone phosphate (R04292, EC 2.5.1.72). Catalysed by quinolinate synthase: nadA (HGK82_01420).
3) Quinolinate => Nicotinate D-ribonucleotide. Nicotinate D-ribonucleotide + Diphosphate + CO2 <=> Quinolinate + 5-Phospho-alpha-D-ribose 1-diphosphate (R03348, EC 2.4.2.19). Catalysed by nicotinate-nucleotide pyrophosphorylase (carboxylating): HGK82_01430.
4) Nicotinate D-ribonucleotide <=> Deamino-NAD+. ATP + Nicotinate D-ribonucleotide <=> Diphosphate + Deamino-NAD+ (R03005, EC 2.7.7.18). Catalysed by nicotinate-nucleotide adenylyltransferase: HGK82_10760.
5) Deamino-NAD+ => NAD+. ATP + Deamino-NAD+ + Ammonia <=> AMP + Diphosphate + NAD+ (R00189, EC 6.3.1.5). Catalysed by NAD+ synthase: HGK82_05425, nadE (HGK82_06805). Alternatively: ATP + Deamino-NAD+ + L-Glutamine + H2O <=> AMP + Diphosphate + NAD+ + L-Glutamate (R00257, EC 6.3.5.1). Catalysed by NAD+ synthase (glutamine-hydrolysing): HGK82_06530.

Further reactions:
* Succinate semialdehyde => Succinate. Succinate semialdehyde + NAD+ + H2O <=> Succinate + NADH + H+ (R00713, EC 1.2.1.16). Catalysed by succinate-semialdehyde dehydrogenase / glutarate-semialdehyde dehydrogenase: HGK82_09725, HGK82_15075.
* Succinate semialdehyde => Succinate. Succinate semialdehyde + NADP+ + H2O <=> Succinate + NADPH + H+ (R00714, EC 1.2.1.16, 1.2.1.79). Catalysed by succinate-semialdehyde dehydrogenase / glutarate-semialdehyde dehydrogenase: HGK82_09725, HGK82_15075.
* Nicotinate D-ribonucleotide <=> Nicotinate. Nicotinate D-ribonucleotide + Diphosphate + ADP + Orthophosphate <=> Nicotinate + 5-Phospho-alpha-D-ribose 1-diphosphate + ATP + H2O + H+ (R01724, EC 6.3.4.21). Catalysed by nicotinate phosphoribosyltransferase: pncB (HGK82_13025).
* Nicotinate D-ribonucleotide => Nicotinate D-ribonucleoside. Nicotinate D-ribonucleotide + H2O <=> Nicotinate D-ribonucleoside + Orthophosphate (R03346, EC 3.1.3.5). Catalysed by 5'/3'-nucleotidase: surE (HGK82_04435).
* Deamino-NAD+ => Nicotinate D-ribonucleotide. Deamino-NAD+ + H2O <=> AMP + Nicotinate D-ribonucleotide (R03004, EC 3.6.1.22, 3.6.1.9). Catalysed by NAD+ diphosphatase: nudC (HGK82_12490); nucleoside triphosphate diphosphatase: mazG (HGK82_05150).
* Nicotinamide => Nicotinate. Nicotinamide + H2O <=> Nicotinate + Ammonia (R01268, EC 3.5.1.19). Catalysed by nicotinamidase/pyrazinamidase: pncA (HGK82_07770).
* NAD+ => Nicotinamide D-ribonucleotide. NAD+ + H2O <=> AMP + Nicotinamide D-ribonucleotide (R00103, EC 3.6.1.22, 3.6.1.9). Catalysed by NAD+ diphosphatase: nudC; nucleoside triphosphate diphosphatase: mazG.
* Nicotinamide D-ribonucleotide <=> NAD+. ATP + Nicotinamide D-ribonucleotide <=> Diphosphate + NAD+ (R00137, EC 2.7.7.18). Catalysed by nicotinate-nucleotide adenylyltransferase: HGK82_10760.
* NAD+ => NADP+. ATP + NAD+ <=> ADP + NADP+ (R00104, EC 2.7.1.23). Catalysed by NAD+ kinase: HGK82_04670.
* NAD+ <=> NADP+. NADPH + NAD+ + H+ <=> NADP+ + NADH + H+ (R13176, EC 7.1.1.1). Catalysed by proton-translocating NAD(P)+ transhydrogenase subunit alpha: HGK82_09110, HGK82_09115; proton-translocating NAD(P)+ transhydrogenase subunit beta: HGK82_09105.
* Nicotinamide D-ribonucleotide => Nicotinate D-ribonucleotide. Nicotinamide D-ribonucleotide + H2O <=> Nicotinate D-ribonucleotide + Ammonia (R02322, EC 3.5.1.42). Catalysed by nicotinamide-nucleotide amidase: HGK82_05575.
* Nicotinamide D-ribonucleotide => Nicotinamide-beta-riboside. Nicotinamide D-ribonucleotide + H2O <=> Nicotinamide-beta-riboside + Orthophosphate (R02323, EC 3.1.3.5). Catalysed by 5'/3'-nucleotidase: surE.

Modules complete in this genome:
* NAD biosynthesis, aspartate => quinolinate => NAD (M00115)
